Dimethylallyl diphosphate biosynthesis in Photinus pyralis

Class: Isoprenoid biosynthesis. Proteins placed by automatic annotation (unreviewed entries).

Sub-pathway: dimethylallyl diphosphate from isopentenyl diphosphate
Step 1 of 1: isopentenyl-diphosphate Delta-isomerase (EC 5.3.3.2). Genes: PPYR_01325 (A0A1Y1MG54), PPYR_01323 (A0A5N4B475), PPYR_01324 (A0A5N4B477)
  isopentenyl diphosphate = dimethylallyl diphosphate [RHEA:23284]
